Organism: Cellulosimicrobium cellulans PSBB019, genome GCF_002162335.1 (Actinomycetota); 22 of 26 orthologous groups of one pathway present.

- AlaS, Alanyl-tRNA synthetase (COG0013; EC 6.1.1.7): CBR64_RS05185 (WP_087470024.1, 465 aa), CBR64_RS18180 (WP_087472006.1, 895 aa)
- AsnS, Aspartyl/asparaginyl-tRNA synthetase (COG0017; EC 6.1.1.22): CBR64_RS09445 (WP_087470696.1, 436 aa)
- ArgS, Arginyl-tRNA synthetase (COG0018; EC 6.1.1.19): CBR64_RS02025 (WP_087469531.1, 561 aa)
- AspS, Aspartyl-tRNA synthetase (COG0173; EC 6.1.1.12): CBR64_RS18150 (WP_087472001.1, 600 aa)
- CysS, Cysteinyl-tRNA synthetase (COG0215; EC 6.1.1.16): CBR64_RS03950 (WP_087469835.1, 476 aa), CBR64_RS19475 (WP_087472198.1, 424 aa)
- GatA, Asp-tRNAAsn/Glu-tRNAGln amidotransferase A subunit or related amidase (COG0154; EC 6.3.5.7): CBR64_RS01435 (WP_087469448.1, 513 aa), CBR64_RS14870 (WP_087471512.1, 489 aa), CBR64_RS19015 (WP_244286163.1, 616 aa)
- GatB, Asp-tRNAAsn/Glu-tRNAGln amidotransferase B subunit (COG0064): CBR64_RS01430 (WP_087469447.1, 501 aa)
- GatC, Asp-tRNAAsn/Glu-tRNAGln amidotransferase C subunit (COG0721): CBR64_RS01440 (WP_047232578.1, 98 aa)
- GRS1, Glycyl-tRNA synthetase (COG0423; EC 6.1.1.14): CBR64_RS00240 (WP_244286198.1, 465 aa)
- HisS, Histidyl-tRNA synthetase (COG0124; EC 6.1.1.21): CBR64_RS18100 (WP_087471991.1, 464 aa)
- IleS, Isoleucyl-tRNA synthetase (COG0060; EC 6.1.1.5): CBR64_RS16255 (WP_087471714.1, 1151 aa)
- LeuS, Leucyl-tRNA synthetase (COG0495; EC 6.1.1.4): CBR64_RS00455 (WP_244286443.1, 991 aa), CBR64_RS01020 (WP_244286446.1, 821 aa)
- LysU, Lysyl-tRNA synthetase (class II) (COG1190; EC 6.1.1.6): CBR64_RS04065 (WP_087472526.1, 487 aa), CBR64_RS09305 (WP_087470675.1, 1125 aa)
- MetG, Methionyl-tRNA synthetase (COG0143; EC 6.1.1.10): CBR64_RS03425 (WP_087469749.1, 597 aa)
- PheS, Phenylalanyl-tRNA synthetase alpha subunit (COG0016; EC 6.1.1.20): CBR64_RS17125 (WP_087471841.1, 374 aa)
- PheT, Phenylalanyl-tRNA synthetase beta subunit (COG0072; EC 6.1.1.20): CBR64_RS17130 (WP_087471842.1, 873 aa)
- ProS, Prolyl-tRNA synthetase (COG0442; EC 6.1.1.15): CBR64_RS16470 (WP_087471746.1, 622 aa)
- SerS, Seryl-tRNA synthetase (COG0172; EC 6.1.1.11): CBR64_RS10440 (WP_087470864.1, 427 aa)
- TrpS, Tryptophanyl-tRNA synthetase (COG0180; EC 6.1.1.2): CBR64_RS12690 (WP_087471190.1, 383 aa), CBR64_RS15125 (WP_087471549.1, 363 aa)
- TyrS, Tyrosyl-tRNA synthetase (COG0162; EC 6.1.1.1): CBR64_RS17230 (WP_087471859.1, 423 aa)
- ThrS, Threonyl-tRNA synthetase (COG0441; EC 6.1.1.3): CBR64_RS17975 (WP_087472938.1, 665 aa)
- ValS, Valyl-tRNA synthetase (COG0525; EC 6.1.1.9): CBR64_RS16130 (WP_087471694.1, 935 aa)
Not found in this genome: GlyS (COG0751), GlyQ (COG0752), LysS (COG1384), SepRS (COG2024)

Pathway or system: Aminoacyl-tRNA synthetases.
